A KEGG organism pathway
Organism: Deinococcus deserti (Prokaryotes > Bacteria > Deinococcota > Deinococcus)
Projected from a reference pathway through KEGG orthologs, so not all of it need apply to this organism.

Reaction sequence 1
Step 1: D-Fructose 6-phosphate + D-Glyceraldehyde 3-phosphate <=> D-Erythrose 4-phosphate + D-Xylulose 5-phosphate (R01067, EC 2.2.1.1). Catalysed by transketolase: Deide_00600.
Step 2: D-Erythrose 4-phosphate + D-Fructose 6-phosphate <=> Sedoheptulose 7-phosphate + D-Glyceraldehyde 3-phosphate. Sedoheptulose 7-phosphate + D-Glyceraldehyde 3-phosphate <=> D-Erythrose 4-phosphate + D-Fructose 6-phosphate (R08575, EC 2.2.1.2). Catalysed by transaldolase: Deide_11650, tal (Deide_3p01690).
Step 3: Sedoheptulose 7-phosphate + D-Glyceraldehyde 3-phosphate <=> D-Ribose 5-phosphate + D-Xylulose 5-phosphate (R01641, EC 2.2.1.1). Catalysed by transketolase: Deide_00600.
Step 4: D-Xylulose 5-phosphate <=> D-Ribulose 5-phosphate. D-Ribulose 5-phosphate <=> D-Xylulose 5-phosphate (R01529, EC 5.1.3.1). Catalysed by ribulose-phosphate 3-epimerase: rpe (Deide_08110).
Step 5: D-Ribulose 5-phosphate <=> D-Ribose 5-phosphate. D-Ribose 5-phosphate <=> D-Ribulose 5-phosphate (R01056, EC 5.3.1.6). Catalysed by ribose 5-phosphate isomerase A: Deide_10910.

Reaction sequence 2 (genes listed for only part of it)
Step 1: beta-D-Glucose 6-phosphate => D-Glucono-1,5-lactone 6-phosphate. beta-D-Glucose 6-phosphate + NADP+ <=> D-Glucono-1,5-lactone 6-phosphate + NADPH + H+ (R02736, EC 1.1.1.363, 1.1.1.49). Catalysed by glucose-6-phosphate 1-dehydrogenase: Deide_16460. Alternatively: beta-D-Glucose 6-phosphate + NAD+ <=> D-Glucono-1,5-lactone 6-phosphate + NADH + H+ (R10907, EC 1.1.1.363). Catalysed by glucose-6-phosphate 1-dehydrogenase: Deide_16460.
Step 2: D-Glucono-1,5-lactone 6-phosphate => 6-Phospho-D-gluconate. Reaction R02035. No gene is listed for this step.
Step 3: 6-Phospho-D-gluconate => D-Ribulose 5-phosphate. 6-Phospho-D-gluconate + NADP+ <=> D-Ribulose 5-phosphate + CO2 + NADPH + H+ (R01528, EC 1.1.1.44). Catalysed by 6-phosphogluconate dehydrogenase: gnd (Deide_16450). Alternatively: 6-Phospho-D-gluconate + NAD+ <=> D-Ribulose 5-phosphate + CO2 + NADH + H+ (R10221, EC 1.1.1.343). Catalysed by 6-phosphogluconate dehydrogenase: gnd.
Step 4: D-Ribulose 5-phosphate <=> D-Xylulose 5-phosphate. Reaction R01529 (rpe), as in step 4 of reaction sequence 1.
Step 5: From the product of step 3: D-Ribulose 5-phosphate <=> D-Ribose 5-phosphate. Reaction R01056 (Deide_10910), as in step 5 of reaction sequence 1.
Step 6: D-Ribose 5-phosphate + D-Xylulose 5-phosphate <=> Sedoheptulose 7-phosphate + D-Glyceraldehyde 3-phosphate. Reaction R01641 (Deide_00600), as in step 3 of reaction sequence 1.
Step 7: Sedoheptulose 7-phosphate + D-Glyceraldehyde 3-phosphate <=> D-Erythrose 4-phosphate + D-Fructose 6-phosphate. Reaction R08575 (Deide_11650, tal), as in step 2 of reaction sequence 1.
Step 8: D-Erythrose 4-phosphate + D-Xylulose 5-phosphate <=> D-Fructose 6-phosphate + D-Glyceraldehyde 3-phosphate. Reaction R01067 (Deide_00600), as in step 1 of reaction sequence 1.
Step 9: D-Fructose 6-phosphate <=> alpha-D-Glucose 6-phosphate. alpha-D-Glucose 6-phosphate <=> D-Fructose 6-phosphate (R13199, EC 5.3.1.9). Catalysed by glucose-6-phosphate isomerase: pgi (Deide_17080).
Step 10: alpha-D-Glucose 6-phosphate <=> beta-D-Glucose 6-phosphate (R02739, EC 5.3.1.9). Catalysed by glucose-6-phosphate isomerase: pgi.

Reaction sequence 3 (genes listed for only part of it)
Step 1: D-Ribulose 5-phosphate + Formaldehyde <=> D-arabino-Hex-3-ulose 6-phosphate. Reaction R05338. No gene is listed for this step.
Step 2: D-arabino-Hex-3-ulose 6-phosphate <=> D-Fructose 6-phosphate. Reaction R05339. No gene is listed for this step.
Step 3: D-Fructose 6-phosphate => D-Fructose 1,6-bisphosphate. ATP + D-Fructose 6-phosphate <=> ADP + D-Fructose 1,6-bisphosphate (R00756, EC 2.7.1.11). Catalysed by 6-phosphofructokinase 1: pfkA (Deide_14610).
Step 4: D-Fructose 1,6-bisphosphate <=> D-Glyceraldehyde 3-phosphate. D-Fructose 1,6-bisphosphate <=> Glycerone phosphate + D-Glyceraldehyde 3-phosphate (R01068, EC 4.1.2.13). Catalysed by fructose-bisphosphate aldolase, class II: fba (Deide_22060).

Further reactions
* 2-Dehydro-3-deoxy-6-phospho-D-gluconate <=> D-Glyceraldehyde 3-phosphate + Pyruvate (R05605, EC 4.1.2.14). Catalysed by 2-dehydro-3-deoxyphosphogluconate aldolase / (4S)-4-hydroxy-2-oxoglutarate aldolase: Deide_1p01640, Deide_1p01670.
* D-Ribose 5-phosphate <=> 5-Phospho-alpha-D-ribose 1-diphosphate. ATP + D-Ribose 5-phosphate <=> AMP + 5-Phospho-alpha-D-ribose 1-diphosphate (R01049, EC 2.7.6.1). Catalysed by ribose-phosphate pyrophosphokinase: prs (Deide_07620).
* 2-Dehydro-3-deoxy-D-gluconate => 2-Dehydro-3-deoxy-6-phospho-D-gluconate. ATP + 2-Dehydro-3-deoxy-D-gluconate <=> ADP + 2-Dehydro-3-deoxy-6-phospho-D-gluconate (R01541, EC 2.7.1.45). Catalysed by 2-dehydro-3-deoxygluconokinase: Deide_1p01650.
* D-Fructose 1,6-bisphosphate => D-Fructose 6-phosphate. D-Fructose 1,6-bisphosphate + H2O <=> D-Fructose 6-phosphate + Orthophosphate (R00762, EC 3.1.3.11). Catalysed by fructose-1,6-bisphosphatase II: glpX (Deide_07360).
* alpha-D-Glucose 6-phosphate <=> beta-D-Fructose 6-phosphate (R02740, EC 5.3.1.9). Catalysed by glucose-6-phosphate isomerase: pgi.
* D-Gluconic acid => 6-Phospho-D-gluconate. ATP + D-Gluconic acid <=> ADP + 6-Phospho-D-gluconate (R01737, EC 2.7.1.12). Catalysed by gluconokinase: Deide_17801; gluconokinase: Deide_1p01630.
* D-Glycerate => 2-Phospho-D-glycerate. D-Glycerate + ATP <=> 2-Phospho-D-glycerate + ADP (R08572, EC 2.7.1.165). Catalysed by glycerate 2-kinase: Deide_1p01720.
* D-Glucono-1,5-lactone => D-Gluconic acid. D-Glucono-1,5-lactone + H2O <=> D-Gluconic acid (R01519, EC 3.1.1.17). Catalysed by gluconolactonase: Deide_21410.
* D-Ribose <=> D-Ribose 5-phosphate. ATP + D-Ribose <=> ADP + D-Ribose 5-phosphate (R01051, EC 2.7.1.15). Catalysed by ribokinase: Deide_08400, Deide_10500, Deide_1p00620, rbsK (Deide_3p00130).
* alpha-D-Ribose 1-phosphate <=> D-Ribose 5-phosphate (R01057, EC 5.4.2.2, 5.4.2.7). Catalysed by phosphoglucomutase: Deide_07380; phosphopentomutase: deoB (Deide_03760).
* 2-Deoxy-D-ribose 1-phosphate <=> 2-Deoxy-D-ribose 5-phosphate (R02749, EC 5.4.2.7). Catalysed by phosphopentomutase: deoB.
* 2-Deoxy-D-ribose 5-phosphate <=> D-Glyceraldehyde 3-phosphate. 2-Deoxy-D-ribose 5-phosphate <=> D-Glyceraldehyde 3-phosphate + Acetaldehyde (R01066, EC 4.1.2.4). Catalysed by deoxyribose-phosphate aldolase: Deide_10890.
* Deoxyribose <=> 2-Deoxy-D-ribose 5-phosphate. 2-Deoxy-D-ribose 5-phosphate + ADP <=> Deoxyribose + ATP (R02750, EC 2.7.1.15). Catalysed by ribokinase: Deide_08400, Deide_10500, Deide_1p00620, rbsK.

Name of this pathway: Pentose phosphate pathway - Deinococcus deserti
KEGG pathway ddr00030
Class: Metabolism > Carbohydrate metabolism

The pentose phosphate pathway is a process of glucose turnover that produces NADPH as reducing equivalents and pentoses as essential parts of nucleotides. There are two different phases in the pathway. One is irreversible oxidative phase in which glucose-6P is converted to ribulose-5P by oxidative decarboxylation, and NADPH is generated. The other is reversible non-oxidative phase in which phosphorylated sugars are interconverted to generate xylulose-5P, ribulose-5P, and ribose-5P. Phosphoribosyl pyrophosphate (PRPP) formed from ribose-5P is an activated compound used in the biosynthesis of histidine and purine/pyrimidine nucleotides. This pathway map also shows the Entner-Doudoroff pathway where 6-P-gluconate is dehydrated and then cleaved into pyruvate and glyceraldehyde-3P.

Modules complete in this genome
* PRPP biosynthesis, ribose-5P => PRPP (M00005)
* Pentose phosphate pathway, non-oxidative phase, fructose-6P => ribose-5P (M00007)
